Proteasomal Pup-dependent pathway in Amycolatopsis alba DSM 44262

Class: Protein degradation. Proteins placed by automatic annotation (unreviewed entries).

Other members. Genes: prcB (CFP75_04315, A0A229S5Y6), pafA (CFP75_04290, A0A229S645), pup (CFP75_04320, A0A229S6C2), prcA (CFP75_04310, A0A229S6H4)
